# Retinol metabolism - Piliocolobus tephrosceles (Ugandan red Colobus)
KEGG pathway pteh00830
Organism: Piliocolobus tephrosceles (Ugandan red Colobus) (Eukaryotes > Animals > Mammals > Primates)
The steps and any description are KEGG's general ones. This genome's genes are matched to them by orthology.
Class: Metabolism > Metabolism of cofactors and vitamins

Reactions:
* beta-Carotene => Retinal. beta-Carotene + Oxygen <=> 2 Retinal (R00032, EC 1.13.11.63). Catalysed by beta-carotene 15,15'-dioxygenase: BCO1 (111552571).
* Retinal => Retinoate. Retinal + NAD+ + H2O <=> Retinoate + NADH + H+ (R02123, EC 1.2.1.36). Catalysed by retinal dehydrogenase: ALDH1A3 (111527337), ALDH1A1 (111543351), ALDH1A2 (111553680).
* Retinoate => all-trans-Retinoyl-beta-glucuronide. Retinoate + UDP-glucuronate <=> all-trans-Retinoyl-beta-glucuronide + UDP (R02902, EC 2.4.1.17). Catalysed by glucuronosyltransferase: 111523766, 111528188, 111528189, 111529608, 111529609, UGT2A3 (111529611), UGT2B4 (111529612), 111529615, 111529733, 111535247, 111553768, 111555797, 111555799, 113223553, 113223554, 113223555, 116418968.
* Retinoate => all-trans-18-Hydroxyretinoic acid. Retinoate + [Reduced NADPH---hemoprotein reductase] + Oxygen <=> all-trans-18-Hydroxyretinoic acid + [Oxidized NADPH---hemoprotein reductase] + H2O (R08390, EC 1.14.14.1, 1.14.14.-). Catalysed by cytochrome P450 family 1 subfamily A1: CYP1A1 (111529702); cytochrome P450 family 2 subfamily C: 111538683, 111538726; cytochrome P450 family 26 subfamily A: CYP26A1 (111552166); cytochrome P450 family 26 subfamily B: CYP26B1 (111550620); cytochrome P450 family 26 subfamily C: CYP26C1 (111552167); cytochrome P450 family 2 subfamily A6: 111554025; cytochrome P450 family 3 subfamily A4: CYP3A4 (111530171), 111534893; cytochrome P450 family 3 subfamily A5: CYP3A5 (111526378); cytochrome P450 family 2 subfamily B6: 111554026; cytochrome P450 family 2 subfamily C8: 111529253; cytochrome P450 family 2 subfamily C9: 111531037, 111552212.
* Retinoate => all-trans-5,6-Epoxyretinoic acid. Retinoate + NADPH + H+ + Oxygen <=> all-trans-5,6-Epoxyretinoic acid + NADP+ + H2O (R08391, EC 1.14.14.1, 1.14.14.-). Catalysed by cytochrome P450 family 2 subfamily S1: CYP2S1 (111554048); cytochrome P450 family 2 subfamily A6: 111554025; cytochrome P450 family 3 subfamily A4: CYP3A4, 111534893; cytochrome P450 family 3 subfamily A5: CYP3A5; cytochrome P450 family 2 subfamily B6: 111554026.
* Retinoate => all-trans-4-Hydroxyretinoic acid. Retinoate + [Reduced NADPH---hemoprotein reductase] + Oxygen <=> all-trans-4-Hydroxyretinoic acid + [Oxidized NADPH---hemoprotein reductase] + H2O (R08392, EC 1.14.14.1, 1.14.14.-). Catalysed by cytochrome P450 family 1 subfamily A1: CYP1A1; cytochrome P450 family 1 subfamily A2: CYP1A2 (111529709); cytochrome P450 family 2 subfamily C: 111538683, 111538726; cytochrome P450 family 2 subfamily S1: CYP2S1; cytochrome P450 family 2 subfamily W1: CYP2W1 (111523716); cytochrome P450 family 26 subfamily A: CYP26A1; cytochrome P450 family 26 subfamily B: CYP26B1; cytochrome P450 family 26 subfamily C: CYP26C1; cytochrome P450 family 2 subfamily A6: 111554025; cytochrome P450 family 3 subfamily A4: CYP3A4, 111534893; cytochrome P450 family 3 subfamily A5: CYP3A5; cytochrome P450 family 2 subfamily B6: 111554026; cytochrome P450 family 2 subfamily C8: 111529253; cytochrome P450 family 2 subfamily C9: 111531037, 111552212.
* Retinal => Retinoate. Retinal + Oxygen + H2O <=> Retinoate + Hydrogen peroxide (R02125, EC 1.2.3.1). Catalysed by aldehyde oxidase: 111546911, 111546926.
* 11-cis-Retinal <=> 11-cis-Retinol. 11-cis-Retinol + NAD+ <=> 11-cis-Retinal + NADH + H+ (R03048, EC 1.1.1.315, 1.1.1.-). Catalysed by 11-cis-retinol dehydrogenase / 3alpha-hydroxysteroid dehydrogenase: RDH5 (111541884); retinol dehydrogenase 10: RDH10 (111520946).
* 11-cis-Retinol => 11-cis-Retinyl palmitate. Palmitoyl-CoA + 11-cis-Retinol <=> CoA + 11-cis-Retinyl palmitate (R08381, EC 2.3.1.76). Catalysed by diacylglycerol O-acyltransferase 1: DGAT1 (111523542).
* 11-cis-Retinol => 11-cis-Retinyl palmitate. Palmitoylphosphatidylcholine + 11-cis-Retinol <=> 11-cis-Retinyl palmitate + 2-Acyl-sn-glycero-3-phosphocholine (R08389, EC 2.3.1.135). Catalysed by phosphatidylcholine-retinol O-acyltransferase: LRAT (111552243).
* 11-cis-Retinal <=> 11-cis-Retinol. 11-cis-Retinol + NADP+ <=> 11-cis-Retinal + NADPH + H+ (R08380, EC 1.1.1.-). Catalysed by retinol dehydrogenase 10: RDH10; retinol dehydrogenase 11: RDH11 (111520005).
* 9-cis-Retinol <=> 9-cis-Retinal. 9-cis-Retinol + NAD+ <=> 9-cis-Retinal + NADH + H+ (R08382, EC 1.1.1.315). Catalysed by 11-cis-retinol dehydrogenase / 3alpha-hydroxysteroid dehydrogenase: RDH5.
* 9-cis-Retinal => 9-cis-Retinoic acid. 9-cis-Retinal + Oxygen + H2O <=> 9-cis-Retinoic acid + Hydrogen peroxide (R08384, EC 1.2.3.1). Catalysed by aldehyde oxidase: 111546911, 111546926.
* 9-cis-Retinal => 9-cis-Retinoic acid. 9-cis-Retinal + NAD+ + H2O <=> 9-cis-Retinoic acid + NADH + H+ (R08385, EC 1.2.1.36). Catalysed by retinal dehydrogenase: ALDH1A3, ALDH1A1, ALDH1A2.
* 9-cis-Retinol <=> 9-cis-Retinal. 9-cis-Retinol + NADP+ <=> 9-cis-Retinal + NADPH + H+ (R08383, EC 1.1.1.-). Catalysed by dehydrogenase/reductase SDR family member 4: 111552886; retinol dehydrogenase 11: RDH11; retinol dehydrogenase 12: RDH12 (111520011).
* Retinol <=> Retinal. Retinol + NAD+ <=> Retinal + NADH + H+ (R02124, EC 1.1.1.1, 1.1.1.105). Catalysed by S-(hydroxymethyl)glutathione dehydrogenase / alcohol dehydrogenase: ADH5 (111525499); retinol dehydrogenase / 3alpha-hydroxysteroid dehydrogenase: DHRS9 (111524514); retinol dehydrogenase 16: RDH16 (111541829); 17beta-estradiol 17-dehydrogenase / all-trans-retinol dehydrogenase (NAD+) / 3alpha(17beta)-hydroxysteroid dehydrogenase (NAD+): HSD17B6 (111541833); alcohol dehydrogenase 1/7: 111525512, 111534960, ADH7 (111547956), 111547998, 113223322, 113223323, 113223324; alcohol dehydrogenase 6: ADH6 (111525514); alcohol dehydrogenase 4: ADH4 (111525498); all-trans-retinol dehydrogenase (NAD+): SDR16C5 (111524870); dehydrogenase/reductase SDR family member 7C: DHRS7C (111525471).
* Retinol => Retinyl ester. Acyl-CoA + Retinol <=> CoA + Retinyl ester (R02366, EC 2.3.1.76). Catalysed by diacylglycerol O-acyltransferase 1: DGAT1; diacylglycerol O-acyltransferase 2-like protein 4: AWAT2 (111536099).
* Retinyl ester => Retinol. Retinyl palmitate + H2O <=> Retinol + Hexadecanoic acid (R02368, EC 3.1.1.-). Catalysed by patatin-like phospholipase domain-containing protein 4: PNPLA4 (111530931).
* Retinol <=> Retinyl palmitate. Palmitoyl-CoA + Retinol <=> CoA + Retinyl palmitate (R02367, EC 2.3.1.76). Catalysed by diacylglycerol O-acyltransferase 1: DGAT1; diacylglycerol O-acyltransferase 2-like protein 4: AWAT2.
* Retinol => all-trans-13,14-Dihydroretinol. all-trans-13,14-Dihydroretinol + Acceptor <=> Retinol + Reduced acceptor (R07163, EC 1.3.99.23). Catalysed by all-trans-retinol 13,14-reductase: RETSAT (111551144), 111551145.
* Retinol <=> Retinal. Retinol + NADP+ <=> Retinal + NADPH + H+ (R08379, EC 1.1.1.300, 1.1.1.-). Catalysed by short-chain dehydrogenase/reductase 3: DHRS3 (111526312); dehydrogenase/reductase SDR family member 4: 111552886; retinol dehydrogenase 8: 111527707; retinol dehydrogenase 10: RDH10; retinol dehydrogenase 11: RDH11; retinol dehydrogenase 12: RDH12; retinol dehydrogenase 13: RDH13 (111534602).
* Retinol => Retinyl ester. Phosphatidylcholine + Retinol <=> 2-Acyl-sn-glycero-3-phosphocholine + Retinyl ester (R08387, EC 2.3.1.135). Catalysed by phosphatidylcholine-retinol O-acyltransferase: LRAT.
* Retinyl ester => 11-cis-Retinol. Retinyl ester + H2O <=> 11-cis-Retinol + Fatty acid (R08388, EC 3.1.1.64). Catalysed by retinoid isomerohydrolase / lutein isomerase: RPE65 (111539710).
* Retinol => all-trans-3,4-Didehydroretinol. Retinol + 2 Reduced adrenal ferredoxin + 2 H+ + Oxygen <=> all-trans-3,4-Didehydroretinol + 2 Oxidized adrenal ferredoxin + 2 H2O (R11952, EC 1.14.19.53). Catalysed by all-trans-retinol 3,4-desaturase: CYP27C1 (111551563).
